Gluconeogenesis in Liquorilactobacillus hordei DSM 19519

Class: Carbohydrate biosynthesis. Proteins placed by automatic annotation (unreviewed entries).

Member: fructose-bisphosphatase (EC 3.1.3.11). Genes: fbp (FC92_GL001134, A0A0R1MDE8)
  beta-D-fructose 1,6-bisphosphate + H2O = beta-D-fructose 6-phosphate + phosphate [RHEA:11064]
Member: glucose-6-phosphate isomerase (EC 5.3.1.9). Genes: pgi (FC92_GL000906, A0A0R1ME61)
  alpha-D-glucose 6-phosphate = beta-D-fructose 6-phosphate [RHEA:11816]
Member: triose-phosphate isomerase (EC 5.3.1.1). Genes: tpiA (FC92_GL001551, A0A0R1MAV1)
  D-glyceraldehyde 3-phosphate = dihydroxyacetone phosphate [RHEA:18585]
